One subsystem of EMBL GEMs Crinalium epipsammum PCC 9333, a genome-scale metabolic model of Crinalium epipsammum PCC 9333: 11 reactions and 11 genes.
The model file names no subsystems; reactions are grouped by the subsystem or pathway that their identifiers have in BiGG, VMH, KEGG or MetaCyc, so a group may be only a fragment of its pathway.

1. Aspartate kinase, EC 2.7.2.4
   L-Aspartate + ATP ⇌ 4-Phospho-L-aspartate + ADP  (cytosol)
   Genes: WP_015202129.1

2. Dihydrodipicolinate synthase
   L-Aspartate 4-semialdehyde + Pyruvate → 2,3-Dihydrodipicolinate + H+ + 2 H2O  (cytosol)
   Genes: WP_015204861.1

3. Dihydrodipicolinate reductase (NADPH), EC 1.3.1.26
   2,3-Dihydrodipicolinate + H+ + NADPH → NADP+ + 2,3,4,5-Tetrahydrodipicolinate  (cytosol)
   Genes: WP_015202761.1

4. Tetrahydrodipicolinate succinylase, EC 2.3.1.117
   H2O + Succinyl-CoA + 2,3,4,5-Tetrahydrodipicolinate → CoA + N-Succinyl-2-L-amino-6-oxoheptanedioate  (cytosol)

5. Succinyldiaminopimelate transaminase, EC 2.6.1.17
   2-Oxoglutarate + N-Succinyl-LL-2,6-diaminoheptanedioate ⇌ L-Glutamate + N-Succinyl-2-L-amino-6-oxoheptanedioate  (cytosol)
   Genes: WP_015204763.1 or WP_015205378.1

6. Homoserine kinase, EC 2.7.1.39
   ATP + L-Homoserine → ADP + H+ + O-Phospho-L-homoserine  (cytosol)
   Genes: WP_015202483.1

7. Threonine synthase, EC 4.2.3.1
   H2O + O-Phospho-L-homoserine → Phosphate + L-Threonine  (cytosol)
   Genes: WP_015202691.1 or WP_051035470.1

8. Succinyl-diaminopimelate desuccinylase, EC 3.5.1.18
   H2O + N-Succinyl-LL-2,6-diaminoheptanedioate → LL-2,6-Diaminoheptanedioate + Succinate  (cytosol)

9. Diaminopimelate epimerase, EC 5.1.1.7
   LL-2,6-Diaminoheptanedioate ⇌ Meso-2,6-Diaminoheptanedioate  (cytosol)
   Genes: WP_015204527.1

10. Diaminopimelate decarboxylase, EC 4.1.1.20
   Meso-2,6-Diaminoheptanedioate + H+ → CO2 + L-Lysine  (cytosol)
   Genes: WP_015201318.1

11. Lysine decarboxylase, EC 4.1.1.18
   H+ + L-Lysine → 1,5-Diaminopentane + CO2  (cytosol)
   Genes: WP_015205041.1

Subsystem: Threonine and Lysine Metabolism